Protein translocation > endoplasmic reticulum > co-translational insertion system > accessory component Sec62
Fragaria vesca, MapMan bin assignment (PLAZA 5.0)

Identifier: 23.3.1.4
Parent bin: Protein translocation > endoplasmic reticulum > co-translational insertion system

Genes assigned to this bin (1):
- FvH4_3g28770
